Carbon fixation pathways in prokaryotes in Brucella canis (strain ATCC 23365 / NCTC 10854)
Subsystem of Path2Models BMID000000140797, a genome-scale metabolic model of Brucella canis (strain ATCC 23365 / NCTC 10854). It holds 34 reactions and 65 genes.
The model assigns no subsystems; reactions are grouped by the KEGG pathway of their KEGG reaction, so a group may be only a fragment of its pathway. Arrows are two-way because the pipeline did not curate directions.

1. Succinate:CoA ligase (ADP-forming), EC 6.2.1.4, 6.2.1.5
   ADP + phosphate + succinyl-CoA(5-) <=> CoA + succinate(2-) + ATP  (intracellular)
   Genes: sucD or sucC

2. Succinate:(acceptor) oxidoreductase, EC 1.3.5.1, 1.3.99.1
   H(+) + succinate(2-) + FAD <=> H(+) + FADH2 + fumarate(2-)  (intracellular)
   Genes: BCAN_RS08775 or sdhA or sdhD or sdhC

3. (S)-malate hydro-lyase (fumarate-forming), EC 4.2.1.2
   H2O + fumarate(2-) <=> (S)-malate  (intracellular)
   Genes: BCAN_RS04455 or fumC or MetaCyc_GJ7I_2397_MONOMER

4. (S)-malate:NAD+ oxidoreductase, EC 1.1.1.299, 1.1.1.37, 1.1.1.38
   H(+) + NADH(2-) + oxaloacetate <=> NAD(+) + (S)-malate  (intracellular)
   Genes: mdh

5. succinyl-CoA:malate CoA-transferase, EC 2.8.3.-
   succinyl-CoA(5-) + (S)-malate <=> (S)-malyl-CoA + succinate(2-)  (intracellular)
   Genes: sucD or sucC

6. (3S)-3-carboxy-3-hydroxypropanoyl-CoA glyoxylate-lyase (acetyl-CoA-forming), EC 4.1.3.24
   acetyl-CoA(4-) + glyoxylate <=> (S)-malyl-CoA  (intracellular)

7. (S)-3-Hydroxybutanoyl-CoA:NAD+ oxidoreductase, EC 1.1.1.157, 1.1.1.211, 1.1.1.35
   H(+) + NADH(2-) + acetoacetyl-CoA(4-) <=> (S)-3-hydroxybutanoyl-CoA(4-) + NAD(+)  (intracellular)
   Genes: BCAN_RS13775 or BCAN_RS09085 or BCAN_RS11145 or BCAN_RS15155

8. (S)-3-Hydroxybutanoyl-CoA hydro-lyase, EC 4.2.1.-, 4.2.1.116, 4.2.1.17, 4.2.1.55
   H2O + crotonoyl-CoA(4-) <=> (S)-3-hydroxybutanoyl-CoA(4-)  (intracellular)
   Genes: BCAN_RS10095 or BCAN_RS13775 or MetaCyc_GJ7I_2427_MONOMER or MetaCyc_GJ7I_3303_MONOMER or MetaCyc_GJ7I_16_MONOMER or MetaCyc_GJ7I_413_MONOMER or MetaCyc_GJ7I_2073_MONOMER or MetaCyc_GJ7I_2206_MONOMER

9. 5-methyltetrahydrofolate:NAD+ oxidoreductase, EC 1.5.1.20
   H(+) + NADH(2-) + (6R)-5,10-methylenetetrahydrofolate <=> 5-methyltetrahydrofolate(2-) + NAD(+)  (intracellular)
   Genes: metF or MetaCyc_GJ7I_1468_MONOMER

10. isocitrate hydro-lyase (cis-aconitate-forming), EC 4.2.1.3
   H2O + cis-aconitate(3-) <=> isocitrate(3-)  (intracellular)
   Genes: acnA

11. Isocitrate:NADP+ oxidoreductase (decarboxylating), EC 1.1.1.42
   CO(2) + 2-oxoglutarate + NADPH <=> NADP(+) + isocitrate(3-)  (intracellular)
   Genes: BCAN_RS05575

12. 3-oxopropanoate:NADP+ oxidoreductase (CoA-malonylating), EC 1.2.1.-, 1.2.1.18, 1.2.1.75
   H(+) + malonyl-CoA(5-) + NADPH <=> CoA + 3-oxopropanoate + NADP(+)  (intracellular)
   Genes: BCAN_RS08445

13. 5,10-methylenetetrahydrofolate:NADP+ oxidoreductase, EC 1.5.1.5
   (6R)-5,10-methylenetetrahydrofolate + NADP(+) <=> (6R)-5,10-methenyltetrahydrofolate + NADPH  (intracellular)
   Genes: folD or MetaCyc_GJ7I_2989_MONOMER

14. 5,10-Methenyltetrahydrofolate 5-hydrolase (decyclizing), EC 3.5.4.9, 6.3.4.3
   H2O + (6R)-5,10-methenyltetrahydrofolate <=> H(+) + 10-formyltetrahydrofolate(2-)  (intracellular)
   Genes: folD or MetaCyc_GJ7I_2989_MONOMER

15. Formate:tetrahydrofolate ligase (ADP-forming), EC 3.5.4.9, 6.3.4.3
   ATP + formate + (6S)-5,6,7,8-tetrahydrofolate <=> 10-formyltetrahydrofolate(2-) + ADP + phosphate  (intracellular)
   Genes: purN or purH or MetaCyc_GJ7I_2989_MONOMER

16. formate:NADP+ oxidoreductase, EC 1.2.1.2, 1.2.1.43
   formate + NADP(+) <=> CO(2) + NADPH  (intracellular)

17. pyruvate:ferredoxin 2-oxidoreductase (CoA-acetylating), EC 1.2.7.-, 1.2.7.1
   H(+) + CO(2) + reduced ferredoxin + acetyl-CoA(4-) <=> CoA + oxidized ferredoxin + pyruvate  (intracellular)
   Genes: lpdA or BCAN_RS05250 or BCAN_RS05255 or pdhA or lpdA or BCAN_RS10285 or lpdA or BCAN_RS15140

18. 2-oxoglutarate:ferredoxin oxidoreductase (decarboxylating), EC 1.2.7.3
   2 H(+) + CO(2) + 2 reduced ferredoxin + succinyl-CoA(5-) <=> CoA + 2 oxidized ferredoxin + 2-oxoglutarate  (intracellular)
   Genes: lpdA or lpdA or odhB or BCAN_RS08885 or lpdA

19. Pyruvate:carbon-dioxide ligase (ADP-forming), EC 6.4.1.1
   pyruvate + ATP + bicarbonate <=> H(+) + oxaloacetate + ADP + phosphate  (intracellular)
   Genes: pyc or MetaCyc_GJ7I_1800_MONOMER

20. acetyl-CoA:oxaloacetate C-acetyltransferase [(pro-S)-carboxymethyl-forming, ADP-phosphorylating], EC 2.3.3.8, 4.1.3.6
   CoA + citrate + ATP <=> acetyl-CoA(4-) + oxaloacetate + ADP + phosphate  (intracellular)
   Genes: gltA or BCAN_RS10885

21. Acetate:CoA ligase (AMP-forming), EC 6.2.1.1
   diphosphate(3-) + AMP + acetyl-CoA(4-) <=> CoA + acetate + ATP  (intracellular)
   Genes: acs or BCAN_RS12200 or MetaCyc_GJ7I_1828_MONOMER

22. ATP:acetate phosphotransferase, EC 2.7.2.1, 2.7.2.15
   acetyl phosphate(2-) + ADP <=> acetate + ATP  (intracellular)
   Genes: BCAN_RS11880 or MetaCyc_GJ7I_2592_MONOMER

23. Acetyl-CoA:acetyl-CoA C-acetyltransferase, EC 2.3.1.16, 2.3.1.9
   CoA + acetoacetyl-CoA(4-) <=> 2 acetyl-CoA(4-)  (intracellular)
   Genes: BCAN_RS08185 or BCAN_RS12190 or BCAN_RS13780

24. Acetyl-CoA:carbon-dioxide ligase (ADP-forming), EC 6.4.1.2
   H(+) + malonyl-CoA(5-) + ADP + phosphate <=> acetyl-CoA(4-) + ATP + bicarbonate  (intracellular)
   Genes: accC or accB or BCAN_RS09375 or accD

25. Propanoyl-CoA:carbon-dioxide ligase (ADP-forming), EC 6.4.1.3
   H(+) + (S)-methylmalonyl-CoA(5-) + ADP + phosphate <=> ATP + bicarbonate + propionyl-CoA(4-)  (intracellular)
   Genes: BCAN_RS05530

26. acetyl-CoA:phosphate acetyltransferase, EC 2.3.1.8
   CoA + acetyl phosphate(2-) <=> acetyl-CoA(4-) + phosphate  (intracellular)
   Genes: MetaCyc_GJ7I_1020_MONOMER

27. phosphate:oxaloacetate carboxy-lyase (adding phosphate;phosphoenolpyruvate-forming), EC 4.1.1.31
   H(+) + oxaloacetate + phosphate <=> CO(2) + H2O + phosphoenolpyruvate  (intracellular)
   Genes: BCAN_RS09660

28. ATP:pyruvate,phosphate phosphotransferase, EC 2.7.9.1
   pyruvate + ATP + phosphate <=> H(+) + diphosphate(3-) + AMP + phosphoenolpyruvate  (intracellular)
   Genes: ppdK or MetaCyc_GJ7I_503_MONOMER

29. ATP:pyruvate,water phosphotransferase, EC 2.7.9.2
   H2O + pyruvate + ATP <=> 2 H(+) + AMP + phosphoenolpyruvate + phosphate  (intracellular)
   Genes: pyk

30. citrate hydro-lyase (cis-aconitate-forming), EC 4.2.1.3, 4.2.1.4
   H2O + cis-aconitate(3-) <=> citrate  (intracellular)
   Genes: acnA or MetaCyc_GJ7I_94_MONOMER

31. (R)-Methylmalonyl-CoA CoA-carbonylmutase, EC 5.4.99.2
   succinyl-CoA(5-) <=> (R)-methylmalonyl-CoA(5-)  (intracellular)
   Genes: scpA

32. Methylmalonyl-CoA epimerase, EC 5.1.99.1
   (R)-methylmalonyl-CoA(5-) <=> (S)-methylmalonyl-CoA(5-)  (intracellular)
   Genes: mce

33. 3-Hydroxypropionyl-CoA hydro-lyase, EC 4.2.1.116, 4.2.1.17
   H2O + acryloyl-CoA(4-) <=> 3-hydroxypropanoyl-CoA(4-)  (intracellular)
   Genes: BCAN_RS10095 or BCAN_RS13775 or MetaCyc_GJ7I_765_MONOMER

34. (3S)-citramalyl-CoA hydro-lyase (mesaconyl-C4-CoA-forming)
   (3S)-citramalyl-CoA(5-) <=> mesaconyl-C4-CoA + H2O  (intracellular)
   Genes: BCAN_RS10880